Organism: Scytalopus superciliaris. Proteins placed by automatic annotation (unreviewed entries).

Sub-pathway: XMP from IMP
Step 1 of 1: IMP dehydrogenase (EC 1.1.1.205). Genes: Impdh2 (SCYSUP_R06557, A0A7L1YPY9)
  IMP + NAD(+) + H2O = XMP + NADH + H(+) [RHEA:11708]

Not placed at a step:
Other members. Genes: Impdh1b (SCYSUP_R14668, A0A7L1YW80)

Pathway: XMP biosynthesis via de novo pathway (purine metabolism) in Scytalopus superciliaris.
